Pathway: Cyanoamino acid metabolism - Sesamum indicum (sesame)
KEGG pathway sind00460
Organism: Sesamum indicum (sesame) (Eukaryotes > Plants > Eudicots > Sesame family)
Projected from a reference pathway through KEGG orthologs, so not all of it need apply to this organism.
Class: Metabolism > Metabolism of other amino acids

## Reactions
- Formamide => Ammonia. Formamide + H2O <=> Formate + Ammonia (R00524, EC 3.5.1.49). Catalysed by formamidase: 105158600.
- Hydrogen cyanide + L-Cysteine => 3-Cyano-L-alanine. L-Cysteine + Hydrogen cyanide <=> Hydrogen sulfide + 3-Cyano-L-alanine (R03524, EC 4.4.1.9). Catalysed by L-3-cyanoalanine synthase/ cysteine synthase: CYSC1 (105172766).
- 3-Cyano-L-alanine => L-Aspartate. 3-Cyano-L-alanine + 2 H2O <=> L-Aspartate + Ammonia (R00486, EC 3.5.5.4). Catalysed by beta-cyano-L-alanine hydratase/nitrilase: NIT4 (105170044).
- L-Asparagine => L-Aspartate. L-Asparagine + H2O <=> L-Aspartate + Ammonia (R00485, EC 3.5.1.1). Catalysed by L-asparaginase / beta-aspartyl-peptidase: ASPGB1 (105159151), ASPGA1 (105168507).
- 3-Cyano-L-alanine => L-Asparagine. L-Asparagine <=> 3-Cyano-L-alanine + H2O (R01267, EC 3.5.5.4, 4.2.1.65). Catalysed by beta-cyano-L-alanine hydratase/nitrilase: NIT4.
- 3-Cyano-L-alanine => gamma-Glutamyl-beta-cyanoalanine. 3-Cyano-L-alanine + L-Glutamate <=> gamma-Glutamyl-beta-cyanoalanine + H2O (R03970, EC 2.3.2.2). Catalysed by gamma-glutamyltranspeptidase / glutathione hydrolase / leukotriene-C4 hydrolase: 105157388, 105173574, 105157387, 105171242.
- 3-Aminopropiononitrile => gamma-Glutamyl-beta-aminopropiononitrile. 3-Aminopropiononitrile + L-Glutamate <=> gamma-Glutamyl-beta-aminopropiononitrile + H2O (R03971, EC 2.3.2.2). Catalysed by gamma-glutamyltranspeptidase / glutathione hydrolase / leukotriene-C4 hydrolase: 105157388, 105173574, 105157387, 105171242.
- Dhurrin => (S)-4-Hydroxymandelonitrile. Dhurrin + H2O <=> (S)-4-Hydroxymandelonitrile + beta-D-Glucose (R10035, EC 3.2.1.21). Catalysed by beta-glucosidase: BGLU40 (105160028), BGLU41 (105174799); beta-glucosidase: 105161676, 105164008, 105163879, 105168898, 105170098, 105170099, 105170244, 105179433, 105178753, 105173942, 105173943, 105173945, 105170959, 105170243, 110012609; beta-glucosidase: 105177023, 105166691, 105177022, 105177024, 105177085.
- Glycine <=> L-Serine. 5,10-Methylenetetrahydrofolate + Glycine + H2O <=> Tetrahydrofolate + L-Serine (R00945, EC 2.1.2.1). Catalysed by glycine hydroxymethyltransferase: SHM1 (105158550), 105159052, SHM3 (105164687), SHM4 (105166533), 105169124, 105172556.
- Mandelonitrile => Hydrogen cyanide. Mandelonitrile <=> Hydrogen cyanide + Benzaldehyde (R01767, EC 4.1.2.10). Catalysed by (R)-mandelonitrile lyase: 105157899.
- Prunasin => Mandelonitrile. Prunasin + H2O <=> Mandelonitrile + D-Glucose (R02558, EC 3.2.1.21). Catalysed by beta-glucosidase: BGLU40, BGLU41; beta-glucosidase: 105161676, 105164008, 105163879, 105168898, 105170098, 105170099, 105170244, 105179433, 105178753, 105173942, 105173943, 105173945, 105170959, 105170243, 110012609; beta-glucosidase: 105177023, 105166691, 105177022, 105177024, 105177085.
- Amygdalin => Prunasin. Prunasin + D-Glucose <=> Amygdalin + H2O (R02985, EC 3.2.1.21). Catalysed by beta-glucosidase: BGLU40, BGLU41; beta-glucosidase: 105161676, 105164008, 105163879, 105168898, 105170098, 105170099, 105170244, 105179433, 105178753, 105173942, 105173943, 105173945, 105170959, 105170243, 110012609; beta-glucosidase: 105177023, 105166691, 105177022, 105177024, 105177085.
- Lotaustralin => (2R)-2-Hydroxy-2-methylbutanenitrile. Lotaustralin + H2O <=> (2R)-2-Hydroxy-2-methylbutanenitrile + beta-D-Glucose (R10039, EC 3.2.1.21). Catalysed by beta-glucosidase: BGLU40, BGLU41; beta-glucosidase: 105161676, 105164008, 105163879, 105168898, 105170098, 105170099, 105170244, 105179433, 105178753, 105173942, 105173943, 105173945, 105170959, 105170243, 110012609; beta-glucosidase: 105177023, 105166691, 105177022, 105177024, 105177085.
- Linamarin => Acetone cyanohydrin. Linamarin + H2O <=> Acetone cyanohydrin + beta-D-Glucose (R10040, EC 3.2.1.21). Catalysed by beta-glucosidase: BGLU40, BGLU41; beta-glucosidase: 105161676, 105164008, 105163879, 105168898, 105170098, 105170099, 105170244, 105179433, 105178753, 105173942, 105173943, 105173945, 105170959, 105170243, 110012609; beta-glucosidase: 105177023, 105166691, 105177022, 105177024, 105177085.
